Organism: Paracoccus homiensis. Proteins placed by automatic annotation (unreviewed entries).

Sub-pathway: glutathione from L-cysteine and L-glutamate
Step 2 of 2: glutathione synthase (EC 6.3.2.3). Genes: gshB (SAMN04489858_105236, A0A1I0ENI8)
  gamma-L-glutamyl-L-cysteine + glycine + ATP = glutathione + ADP + phosphate + H(+) [RHEA:13557]

Pathway: glutathione biosynthesis (sulfur metabolism) in Paracoccus homiensis.
